Organism: Robiginitalea biformata HTCC2501. Proteins placed by automatic annotation (unreviewed entries).

Sub-pathway: (S)-dihydroorotate from bicarbonate
Step 1 of 3: carbamoyl-phosphate synthase (glutamine-hydrolyzing) (EC 6.3.5.5); glutaminase (EC 3.5.1.2). Genes: carA (RB2501_09995, A4CJW9)
  hydrogencarbonate + L-glutamine + 2 ATP + H2O = carbamoyl phosphate + L-glutamate + 2 ADP + phosphate + 2 H(+) [RHEA:18633]
  L-glutamine + H2O = L-glutamate + NH4(+) [RHEA:15889]
Step 2 of 3: aspartate carbamoyltransferase (EC 2.1.3.2). Genes: pyrB (RB2501_12769, A4CK01)
  carbamoyl phosphate + L-aspartate = N-carbamoyl-L-aspartate + phosphate + H(+) [RHEA:20013]

Sub-pathway: orotate from (S)-dihydroorotate (quinone route)
Step 1 of 1: dihydroorotate dehydrogenase (quinone) (EC 1.3.5.2). Genes: pyrD (RB2501_11332, A4CMM3)
  (S)-dihydroorotate + a quinone = orotate + a quinol [RHEA:30187]

Sub-pathway: UMP from orotate
Step 1 of 2: orotate phosphoribosyltransferase (EC 2.4.2.10). Genes: pyrE (RB2501_02300, A4CP97)
  orotidine 5'-phosphate + diphosphate = orotate + 5-phospho-alpha-D-ribose 1-diphosphate [RHEA:10380]
Step 2 of 2: orotidine-5'-phosphate decarboxylase (EC 4.1.1.23). Genes: pyrF (RB2501_11062, A4CMG9)
  orotidine 5'-phosphate + H(+) = UMP + CO2 [RHEA:11596]

Pathway: UMP biosynthesis via de novo pathway (pyrimidine metabolism) in Robiginitalea biformata HTCC2501.
